Organism: Oceanospirillum sediminis. Proteins placed by automatic annotation (unreviewed entries).

Sub-pathway: D-ribose 5-phosphate from D-ribulose 5-phosphate (non-oxidative stage)
Step 1 of 1: ribose-5-phosphate isomerase (EC 5.3.1.6). Genes: rpiA (H4O21_09620, A0A839IR02)
  aldehydo-D-ribose 5-phosphate = D-ribulose 5-phosphate [RHEA:14657]

Sub-pathway: D-glyceraldehyde 3-phosphate and beta-D-fructose 6-phosphate from D-ribose 5-phosphate and D-xylulose 5-phosphate (non-oxidative stage)
Step 2 of 3: transaldolase (EC 2.2.1.2). Genes: tal (H4O21_10725, A0A839ISC0)
  D-sedoheptulose 7-phosphate + D-glyceraldehyde 3-phosphate = D-erythrose 4-phosphate + beta-D-fructose 6-phosphate [RHEA:17053]

Pathway: pentose phosphate pathway (carbohydrate degradation) in Oceanospirillum sediminis.
